One subsystem of AGORA2 Bacteroides uniformis ERR2221253, a genome-scale metabolic model of Bacteroides uniformis ERR2221253, version 2.01: 12 reactions and 19 genes.

1. Carbamoyl-Phosphate Synthase (Glutamine-Hydrolysing), EC 6.3.5.5
   2 ATP + L-glutamine + H2O + Bicarbonate → 2 ADP + Carbamoyl phosphate + L-glutamate + 2 H+ + phosphate  (cytosol)
   Genes: ERR2221253.contigs.RAST.CDS.2512 and (ERR2221253.contigs.RAST.CDS.949 or ERR2221253.contigs.RAST.CDS.2511)

2. aspartate carbamoyltransferase, EC 2.1.3.2
   L-aspartate + Carbamoyl phosphate → N-Carbamoyl-L-aspartate + H+ + phosphate  (cytosol)
   Genes: ERR2221253.contigs.RAST.CDS.2294 or ERR2221253.contigs.RAST.CDS.2293

3. Dihydroorotase, EC 3.5.2.3
   (S)-dihydroorotate + H2O ⇌ N-Carbamoyl-L-aspartate + H+  (cytosol)
   Genes: ERR2221253.contigs.RAST.CDS.1519

4. CTP Synthase (Glutamine), EC 6.3.4.2
   ATP + L-glutamine + H2O + UTP → ADP + CTP + L-glutamate + 2 H+ + phosphate  (cytosol)
   Genes: ERR2221253.contigs.RAST.CDS.2257

5. dihydoorotic acid dehydrogenase (quinone8), EC 1.3.5.2
   (S)-dihydroorotate + Ubiquinone-8 → Orotate + Ubiquinol-8  (cytosol)
   Genes: ERR2221253.contigs.RAST.CDS.2427 and ERR2221253.contigs.RAST.CDS.2428

6. Orotidine-5-phosphate pyrophosphate phosphoribosyltransferase, EC 2.4.2.10
   Orotate + 5-Phospho-alpha-D-ribose 1-diphosphate → Orotidine 5-phosphate + Diphosphate  (cytosol)
   Genes: ERR2221253.contigs.RAST.CDS.813

7. Orotidine-5-Phosphate Decarboxylase, EC 4.1.1.23
   H+ + Orotidine 5-phosphate → CO2 + UMP  (cytosol)
   Genes: ERR2221253.contigs.RAST.CDS.1242

8. dihydroorotic acid (menaquinone-8), EC 1.3.5.2
   (S)-dihydroorotate + Menaquinone 8 → Menaquinol 8 + Orotate  (cytosol)
   Genes: ERR2221253.contigs.RAST.CDS.2427 and ERR2221253.contigs.RAST.CDS.2428

9. Uridine Kinase (ATP:Uridine), EC 2.7.1.213, 2.7.1.48
   ATP + Uridine → ADP + H+ + UMP  (cytosol)
   Genes: ERR2221253.contigs.RAST.CDS.3984 or ERR2221253.contigs.RAST.CDS.3730

10. uridine kinase (GTP:Uridine), EC 2.7.1.48
   GTP + Uridine → GDP + H+ + UMP  (cytosol)
   Genes: ERR2221253.contigs.RAST.CDS.3730 or ERR2221253.contigs.RAST.CDS.3984

11. uridine kinase (ITP:Uridine), EC 2.7.1.48
   ITP(3-) + Uridine → H+ + IDP(3-) + UMP  (cytosol)
   Genes: ERR2221253.contigs.RAST.CDS.3730 or ERR2221253.contigs.RAST.CDS.3984

12. yUMP synthetase, EC 4.2.1.70
   alpha-D-Ribose 5-phosphate + uracil ⇌ H2O + Pseudouridine 5-phosphate  (cytosol)
   Genes: (ERR2221253.contigs.RAST.CDS.1195 and ERR2221253.contigs.RAST.CDS.386) or (unknown gene and ERR2221253.contigs.RAST.CDS.795 and ERR2221253.contigs.RAST.CDS.3145 and unknown gene and ERR2221253.contigs.RAST.CDS.952 and ERR2221253.contigs.RAST.CDS.519)

Subsystem: Pyrimidine synthesis